# Solute transport > primary active transport > ABC superfamily > ABC1 family

Organism: Avicennia marina
Source: MapMan bin assignment (PLAZA 5.0)

Solute transport > primary active transport > ABC superfamily > ABC1 family > subfamily ABCB transporter (23):
- MSTRG.10324
- MSTRG.18062
- MSTRG.23971
- MSTRG.7927
- MSTRG.27140
- MSTRG.11332
- MSTRG.19269
- MSTRG.12166
- MSTRG.21272
- MSTRG.15479
- MSTRG.6020
- MSTRG.21728
- MSTRG.19556
- MSTRG.8234
- MSTRG.23947
- MSTRG.3204
- MSTRG.3232
- MSTRG.16198
- MSTRG.1177
- MSTRG.3145
- MSTRG.309
- MSTRG.21727
- MSTRG.5765

Solute transport > primary active transport > ABC superfamily > ABC1 family > subfamily ABCC transporter (14):
MSTRG.11184 MSTRG.12514 MSTRG.14793 MSTRG.15784 MSTRG.16280 MSTRG.16281 MSTRG.18163 MSTRG.18358 MSTRG.21455 MSTRG.27054 MSTRG.28126 MSTRG.526 MSTRG.7529 MSTRG.7972

Solute transport > primary active transport > ABC superfamily > ABC1 family > subfamily ABCD transporter (2):
MSTRG.3782 MSTRG.7101

Identifier: 24.1.3.1
Parent bin: Solute transport > primary active transport > ABC superfamily
Child terms with annotated genes: Solute transport > primary active transport > ABC superfamily > ABC1 family > subfamily ABCB transporter (23); Solute transport > primary active transport > ABC superfamily > ABC1 family > subfamily ABCC transporter (14); Solute transport > primary active transport > ABC superfamily > ABC1 family > subfamily ABCD transporter (2)
